MapMan bin: Cell wall organisation > cutin and suberin > cuticular lipid formation > fatty acyl in-chain hydroxylase
Species: Eucalyptus grandis
Database: MapMan bin assignment (PLAZA 5.0)
Identifier: 21.9.1.2
Parent bin: Cell wall organisation > cutin and suberin > cuticular lipid formation

Genes assigned to this bin (1):
- LOC104421732 (cytochrome P450 77A3)
